L-methionine biosynthesis via salvage pathway in Streptohalobacillus salinus

Class: Amino-acid biosynthesis. Proteins placed by automatic annotation (unreviewed entries).

Sub-pathway: S-methyl-5-thio-alpha-D-ribose 1-phosphate from S-methyl-5'-thioadenosine (hydrolase route)
Step 1 of 2: adenosylhomocysteine nucleosidase (EC 3.2.2.9); methylthioadenosine nucleosidase (EC 3.2.2.16). Genes: mtnN (DES38_10421, A0A2V3WH44)
  S-methyl-5'-thioadenosine + H2O = 5-(methylsulfanyl)-D-ribose + adenine [RHEA:13617]
  S-adenosyl-L-homocysteine + H2O = S-(5-deoxy-D-ribos-5-yl)-L-homocysteine + adenine [RHEA:17805]
  5'-deoxyadenosine + H2O = 5-deoxy-D-ribose + adenine [RHEA:29859]
